Toluene degradation - Streptomyces bingchenggensis
KEGG pathway sbh00623
Organism: Streptomyces bingchenggensis (Prokaryotes > Bacteria > Actinomycetota > Streptomyces)
Projected from a reference pathway through KEGG orthologs, so not all of it need apply to this organism.
Class: Metabolism > Xenobiotics biodegradation and metabolism

[Reactions]
  Benzyl alcohol => Benzaldehyde. Benzyl alcohol + NAD+ <=> Benzaldehyde + NADH + H+ (R01763, EC 1.1.1.90). Catalysed by aryl-alcohol dehydrogenase: SBI_00628.
  4-Methylcatechol => 3-Methyl-cis,cis-hexadienedioate. 4-Methylcatechol + Oxygen <=> 3-Methyl-cis,cis-hexadienedioate (R05299, EC 1.13.11.1). Catalysed by catechol 1,2-dioxygenase: SBI_09692.
  3-Methyl-cis,cis-hexadienedioate => 4-Methylmuconolactone. 4-Methylmuconolactone <=> 3-Methyl-cis,cis-hexadienedioate (R05300, EC 5.5.1.1). Catalysed by muconate cycloisomerase: SBI_00699.
  3-Methyl-cis,cis-hexadienedioate <=> 3-Methylmuconolactone (R09229, EC 5.5.1.1). Catalysed by muconate cycloisomerase: SBI_00699.
  3-Chloro-2-methyldienelactone => 3-Chloro-2-methylmaleylacetate. 3-Chloro-2-methyldienelactone + H2O <=> 3-Chloro-2-methylmaleylacetate (R09220, EC 3.1.1.45). Catalysed by carboxymethylenebutenolidase: SBI_00550, SBI_07555, SBI_10007.
  2-Chloro-5-methyl-cis-dienelactone => 2-Chloro-5-methylmaleylacetate. 2-Chloro-5-methyl-cis-dienelactone + H2O <=> 2-Chloro-5-methylmaleylacetate (R09222, EC 3.1.1.45). Catalysed by carboxymethylenebutenolidase: SBI_00550, SBI_07555, SBI_10007.
